Path2Models BMID000000141072: Dioxin degradation
Organism: Podospora anserina (strain S / ATCC MYA-4624 / DSM 980 / FGSC 10383)
1 reaction and 4 genes.
The model assigns no subsystems; reactions are grouped by the KEGG pathway of their KEGG reaction, so a group may be only a fragment of its pathway. Arrows are two-way because the pipeline did not curate directions.

1. salicylate,NADH:oxygen oxidoreductase (1-hydroxylating, decarboxylating) (MNXR7212_i), EC 1.14.13.1
   2 H(+) + NADH(2-) + salicylate + dioxygen <=> CO(2) + catechol + H2O + NAD(+)  (intracellular)
   Genes: PODANS_5_7200 [PODANSg2262] or PODANS_3_80 [PODANSg276] or PODANS_4_4510 [PODANSg3437] or PODANS_6_3300 [PODANSg7200]

Genes: PODANS_5_7200, PODANS_3_80, PODANS_4_4510, PODANS_6_3300